Galactose metabolism in Mycobacterium arosiense ATCC BAA-1401 = DSM 45069

Class: Carbohydrate metabolism. Proteins placed by automatic annotation (unreviewed entries).

Member: UDP-glucose--hexose-1-phosphate uridylyltransferase (EC 2.7.7.12). Genes: BST14_04650 (A0A1W9ZQ02)
  alpha-D-galactose 1-phosphate + UDP-alpha-D-glucose = alpha-D-glucose 1-phosphate + UDP-alpha-D-galactose [RHEA:13989]
